Carbon fixation in photosynthetic organisms - Nitrosospira lacus
KEGG pathway nlc00710
Organism: Nitrosospira lacus (Prokaryotes > Bacteria > Betaproteobacteria > Nitrosospira)
Derived from the reference map by orthology, which does not show that the pathway is active here.
Class: Metabolism > Energy metabolism

[CAM (Crassulacean acid metabolism), dark (module M00168, complete in this genome)]
Step 1: Phosphoenolpyruvate + CO2 => Oxaloacetate. Orthophosphate + Oxaloacetate <=> H2O + Phosphoenolpyruvate + CO2 (R00345, EC 4.1.1.31). Catalysed by phosphoenolpyruvate carboxylase: EBAPG3_002960.
Step 2: Oxaloacetate => (S)-Malate. (S)-Malate + NAD+ <=> Oxaloacetate + NADH + H+ (R00342, EC 1.1.1.37). Catalysed by malate dehydrogenase: EBAPG3_006400, EBAPG3_006530.

[Reductive pentose phosphate cycle (Calvin cycle) (module M00165, partly present)]
Step 1: CO2 + D-Ribulose 1,5-bisphosphate => 3-Phospho-D-glycerate. D-Ribulose 1,5-bisphosphate + CO2 + H2O <=> 2 3-Phospho-D-glycerate (R00024, EC 4.1.1.39). Catalysed by ribulose-bisphosphate carboxylase large chain: rbcL (EBAPG3_001975), rbcL (EBAPG3_005575); ribulose-bisphosphate carboxylase small chain: EBAPG3_001970, EBAPG3_005570.
Step 2: 3-Phospho-D-glycerate => 3-Phospho-D-glyceroyl phosphate. ATP + 3-Phospho-D-glycerate <=> ADP + 3-Phospho-D-glyceroyl phosphate (R01512, EC 2.7.2.3). Catalysed by phosphoglycerate kinase: pgk (EBAPG3_004035).
Step 3: 3-Phospho-D-glyceroyl phosphate => D-Glyceraldehyde 3-phosphate. D-Glyceraldehyde 3-phosphate + Orthophosphate + NAD+ <=> 3-Phospho-D-glyceroyl phosphate + NADH + H+ (R01061, EC 1.2.1.12). Catalysed by glyceraldehyde 3-phosphate dehydrogenase (phosphorylating): gap (EBAPG3_004040).
Step 4: D-Glyceraldehyde 3-phosphate <=> Glycerone phosphate (R01015, EC 5.3.1.1). Catalysed by triosephosphate isomerase (TIM): EBAPG3_012525.
Step 5: D-Glyceraldehyde 3-phosphate + Glycerone phosphate => D-Fructose 1,6-bisphosphate. D-Fructose 1,6-bisphosphate <=> Glycerone phosphate + D-Glyceraldehyde 3-phosphate (R01068, EC 4.1.2.13). Catalysed by fructose-bisphosphate aldolase, class I: EBAPG3_007330; fructose-bisphosphate aldolase, class II: EBAPG3_004025.
Step 6: D-Fructose 1,6-bisphosphate => D-Fructose 6-phosphate. Reaction R00762. No gene is listed for this step.
Step 7: D-Fructose 6-phosphate + D-Glyceraldehyde 3-phosphate <=> D-Erythrose 4-phosphate + D-Xylulose 5-phosphate (R01067, EC 2.2.1.1). Catalysed by transketolase: tkt (EBAPG3_004045), tkt (EBAPG3_004350).
Step 8: D-Erythrose 4-phosphate + Glycerone phosphate => Sedoheptulose 1,7-bisphosphate. Sedoheptulose 1,7-bisphosphate <=> Glycerone phosphate + D-Erythrose 4-phosphate (R01829, EC 4.1.2.13). Catalysed by fructose-bisphosphate aldolase, class I: EBAPG3_007330; fructose-bisphosphate aldolase, class II: EBAPG3_004025.
Step 9: From the product of step 7: D-Erythrose 4-phosphate + D-Fructose 6-phosphate => Sedoheptulose 7-phosphate + D-Glyceraldehyde 3-phosphate. Sedoheptulose 7-phosphate + D-Glyceraldehyde 3-phosphate <=> D-Erythrose 4-phosphate + D-Fructose 6-phosphate (R08575, EC 2.2.1.2). Catalysed by transaldolase: tal (EBAPG3_011020), tal (EBAPG3_011080).
Step 10: From the product of step 8: Sedoheptulose 1,7-bisphosphate => Sedoheptulose 7-phosphate. Reaction R01845. No gene is listed for this step.
Step 11: Sedoheptulose 7-phosphate + D-Glyceraldehyde 3-phosphate <=> D-Ribose 5-phosphate + D-Xylulose 5-phosphate (R01641, EC 2.2.1.1). Catalysed by transketolase: tkt.
Step 12: D-Ribose 5-phosphate <=> D-Ribulose 5-phosphate (R01056, EC 5.3.1.6). Catalysed by ribose 5-phosphate isomerase A: EBAPG3_004190.
Step 13: From the product of step 11: D-Xylulose 5-phosphate => D-Ribulose 5-phosphate. D-Ribulose 5-phosphate <=> D-Xylulose 5-phosphate (R01529, EC 5.1.3.1). Catalysed by ribulose-phosphate 3-epimerase: EBAPG3_000225.
Step 14: D-Ribulose 5-phosphate => D-Ribulose 1,5-bisphosphate. ATP + D-Ribulose 5-phosphate <=> ADP + D-Ribulose 1,5-bisphosphate (R01523, EC 2.7.1.19). Catalysed by phosphoribulokinase: EBAPG3_004955.

[Modules complete in this genome]
CAM (Crassulacean acid metabolism), dark (M00168)
